Acetyl-CoA biosynthesis in Adlercreutzia caecimuris B7

Class: Metabolic intermediate biosynthesis. Proteins placed by automatic annotation (unreviewed entries).

Sub-pathway: acetyl-CoA from acetate
Step 1 of 2: acetate kinase (EC 2.7.2.1). Genes: ackA (C811_00495, R9L1C2)
  acetate + ATP = acetyl phosphate + ADP [RHEA:11352]
